MapMan bin: Nutrient uptake > nitrogen assimilation > nitrate uptake system > nitrate-CPK-NLP signalling network > transcription factor (NLP6/7)
Species: Oryza sativa ssp. japonica
Database: MapMan bin assignment (PLAZA 5.0)
Identifier: 25.1.2.4.2
Parent bin: Nutrient uptake > nitrogen assimilation > nitrate uptake system > nitrate-CPK-NLP signalling network

Genes assigned to this bin (1):
- LOC4327787 (protein NLP3-like)
